Organism: Celeribacter marinus. Proteins placed by automatic annotation (unreviewed entries).

Sub-pathway: UDP from UMP (UMPK route)
Step 1 of 1: UMP kinase (EC 2.7.4.22). Genes: pyrH (IMCC12053_516, A0A0N9ZCM8)
  UMP + ATP = UDP + ADP [RHEA:24400]

Sub-pathway: CTP from UDP
Step 2 of 2: CTP synthase (glutamine hydrolyzing) (EC 6.3.4.2). Genes: pyrG (IMCC12053_2505, A0A0P0AC38)
  UTP + L-glutamine + ATP + H2O = CTP + L-glutamate + ADP + phosphate + 2 H(+) [RHEA:26426]
  UTP + NH4(+) + ATP = CTP + ADP + phosphate + 2 H(+) [RHEA:16597]
  L-glutamine + H2O = L-glutamate + NH4(+) [RHEA:15889]

Pathway: CTP biosynthesis via de novo pathway (pyrimidine metabolism) in Celeribacter marinus.
